GMP biosynthesis in Psychrobacter frigidicola

Class: Purine metabolism. Proteins placed by automatic annotation (unreviewed entries).

Sub-pathway: GMP from XMP (L-Gln route)
Step 1 of 1: GMP synthase (glutamine-hydrolyzing) (EC 6.3.5.2). Genes: guaA (ES754_06955, A0A5C7A0N6)
  XMP + L-glutamine + ATP + H2O = GMP + L-glutamate + AMP + diphosphate + 2 H(+) [RHEA:11680]
